Organism: Zea mays
Source: MapMan bin assignment (PLAZA 5.0)

Genes assigned to this bin (2):
- LOC100381995 (Thioesterase superfamily protein)
- LOC103646834 ((R)-specific enoyl-CoA hydratase)

MapMan bin: Lipid metabolism > fatty acid biosynthesis > mitochondrial fatty acid synthase (mtFAS) system > hydroxyacyl-ACP dehydratase (mtHD)
Identifier: 5.1.5.6
Parent bin: Lipid metabolism > fatty acid biosynthesis > mitochondrial fatty acid synthase (mtFAS) system
